Organism: Cupriavidus taiwanensis LMG 19424. Proteins placed by automatic annotation (unreviewed entries).

Member: aconitate hydratase (EC 4.2.1.3); 2-methylisocitrate dehydratase (EC 4.2.1.99). Genes: acnB (RALTA_B0366, B2AIG3)
  citrate = D-threo-isocitrate [RHEA:10336]
  (2S,3R)-3-hydroxybutane-1,2,3-tricarboxylate = 2-methyl-cis-aconitate + H2O [RHEA:17941]
Member: methylisocitrate lyase (EC 4.1.3.30). Genes: prpB (RALTA_A1599, B3R227)
  (2S,3R)-3-hydroxybutane-1,2,3-tricarboxylate = pyruvate + succinate [RHEA:16809]

Pathway: propanoate degradation (organic acid metabolism) in Cupriavidus taiwanensis LMG 19424.
